A KEGG organism pathway
Organism: Marinobacterium sediminicola (Prokaryotes > Bacteria > other Gammaproteobacteria > Marinobacterium)
Derived from the reference map by orthology, which does not show that the pathway is active here.

## Reactions
* L-Glutamate => L-Glutamyl 5-phosphate. ATP + L-Glutamate <=> ADP + L-Glutamyl 5-phosphate (R00239, EC 2.7.2.11). Catalysed by glutamate 5-kinase: proB (LN244_15060).
* L-Glutamyl 5-phosphate => L-Glutamate 5-semialdehyde. L-Glutamate 5-semialdehyde + Orthophosphate + NADP+ <=> L-Glutamyl 5-phosphate + NADPH + H+ (R03313, EC 1.2.1.41). Catalysed by glutamate-5-semialdehyde dehydrogenase: LN244_02045.

This pathway is Carbapenem biosynthesis - Marinobacterium sediminicola.
KEGG pathway msec00332
Class: Metabolism > Biosynthesis of other secondary metabolites

Carbapenems are broad-spectrum beta-lactam antibiotics, which are often considered as the antibiotics of last resort. A naturally occurring carbapenem, thienamycin, was first discovered in Streptomyces cattleya. This diagram shows how a simple carbapenem, carbapenem-3-carboxylate, is synthesized from malonyl-CoA and pyrroline-5-carboxylate. For structurally complex carbapenems, such as thienamycin, olivanic acid, epi-thienamycin and carbapenems of the OA-6129 group, uncertainty remains about the mechanism and timing for the inversion of the C-5 carbapenam bridgehead, the desaturation of the C-2/C-3 bond and the attachment of the C-2 and C-6 side chains.
